# Distal Renal Tubular Acidosis, with Normal Red Cell Morphology

Organism: Mus musculus
Source: Rat Genome Database disease ontology annotations
Evidence codes: ISO sequence orthology

Genes annotated directly (1):
- Slc4a1 (solute carrier family 4 (anion exchanger), member 1): ISO from ClinVar

Identifier: DOID:9001003
Parent terms: is a Distal Renal Tubular Acidosis
